D-ribose degradation in Tilletia indica

Class: Carbohydrate metabolism. Proteins placed by automatic annotation (unreviewed entries).

Sub-pathway: D-ribose 5-phosphate from beta-D-ribopyranose
Step 2 of 2: ribokinase (EC 2.7.1.15). Genes: A4X13_0g4034 (A0A177TXU3)
  D-ribose + ATP = D-ribose 5-phosphate + ADP + H(+) [RHEA:13697]
